A KEGG organism pathway
Organism: Leptolyngbya sp. NIES-3755 (Prokaryotes > Bacteria > Cyanobacteriota > Leptolyngbya)
Derived from the reference map by orthology, which does not show that the pathway is active here.

[Reactions]
- Phosphatidate => CDP-diacylglycerol. CTP + Phosphatidate <=> Diphosphate + CDP-diacylglycerol (R01799, EC 2.7.7.41). Catalysed by phosphatidate cytidylyltransferase: LEP3755_17290.
- 1,2-Diacyl-sn-glycerol => Phosphatidate. ATP + 1,2-Diacyl-sn-glycerol <=> ADP + Phosphatidate (R02240, EC 2.7.1.107). Catalysed by diacylglycerol kinase (ATP): LEP3755_46800.
- sn-Glycero-3-phosphocholine => sn-Glycerol 3-phosphate + Choline. sn-Glycero-3-phosphocholine + H2O <=> Choline + sn-Glycerol 3-phosphate (R01030, EC 3.1.4.46). Catalysed by glycerophosphoryl diester phosphodiesterase: LEP3755_28080.
- sn-Glycerol 3-phosphate <=> Glycerone phosphate. sn-Glycerol 3-phosphate + NAD+ <=> Glycerone phosphate + NADH + H+ (R00842, EC 1.1.1.94). Catalysed by glycerol-3-phosphate dehydrogenase (NAD(P)+): LEP3755_21240.
- 1-Acyl-sn-glycerol 3-phosphate => Phosphatidate. Phosphatidate + CoA <=> 1-Acyl-sn-glycerol 3-phosphate + Acyl-CoA (R02241, EC 2.3.1.51). Catalysed by 1-acyl-sn-glycerol-3-phosphate acyltransferase: LEP3755_48810, LEP3755_19870.
- sn-Glycerol 3-phosphate <=> Glycerone phosphate. sn-Glycerol 3-phosphate + NADP+ <=> Glycerone phosphate + NADPH + H+ (R00844, EC 1.1.1.94). Catalysed by glycerol-3-phosphate dehydrogenase (NAD(P)+): LEP3755_21240.
- sn-Glycerol 3-phosphate => 1-Acyl-sn-glycerol 3-phosphate. Acyl phosphate + sn-Glycerol 3-phosphate <=> 1-Acyl-sn-glycerol 3-phosphate + Orthophosphate (R12241, EC 2.3.1.275). Catalysed by acyl phosphate:glycerol-3-phosphate acyltransferase: LEP3755_20010.
- sn-Glycero-3-phosphoethanolamine => Ethanolamine + sn-Glycerol 3-phosphate. sn-Glycero-3-phosphoethanolamine + H2O <=> Ethanolamine + sn-Glycerol 3-phosphate (R01470, EC 3.1.4.46). Catalysed by glycerophosphoryl diester phosphodiesterase: LEP3755_28080.
- CDP-diacylglycerol => Phosphatidylglycerophosphate. CDP-diacylglycerol + sn-Glycerol 3-phosphate <=> CMP + Phosphatidylglycerophosphate (R01801, EC 2.7.8.5). Catalysed by CDP-diacylglycerol---glycerol-3-phosphate 3-phosphatidyltransferase: LEP3755_20000, LEP3755_50200.
- Phosphatidylglycerol => Cardiolipin. 2 Phosphatidylglycerol <=> Cardiolipin + Glycerol (R07390, EC 2.7.8.-). Catalysed by cardiolipin synthase A/B: LEP3755_45770.

The pathway described above: Glycerophospholipid metabolism - Leptolyngbya sp. NIES-3755
KEGG pathway len00564
Class: Metabolism > Lipid metabolism
